Phosphatidylinositol phosphate biosynthesis in Mycolicibacterium psychrotolerans

Class: Phospholipid metabolism. Proteins placed by automatic annotation (unreviewed entries).

Member. Genes: MPSYJ_41370 (A0A7I7MF50)
  a CDP-1,2-diacyl-sn-glycerol + 1D-myo-inositol 3-phosphate = a 1,2-diacyl-sn-glycero-3-phospho-(1D-myo-inositol-3-phosphate) + CMP + H(+) [RHEA:60504]
  1,2-di-(9Z-octadecenoyl)-sn-glycero-3-cytidine-5'-diphosphate + 1D-myo-inositol 3-phosphate = 1,2-di-(9Z-octadecenoyl)-sn-glycero-3-phospho-(1D-myo-inositol-3-phosphate) + CMP + H(+) [RHEA:61216]
